A KEGG organism pathway
Organism: Kutzneria buriramensis (Prokaryotes > Bacteria > Actinomycetota > Kutzneria)
Genes are placed on KEGG's reference pathway by orthology. The organism may not use every step.
Only part of this genome's gene assignments is listed here.

[Reactions]
* p-Tolualdehyde => Toluate. p-Tolualdehyde + NADP+ + H2O <=> Toluate + NADPH + H+ (R05289, EC 1.2.1.28). Catalysed by benzaldehyde dehydrogenase (NAD): Q4V65_27435.
* 2-Methylbenzaldehyde => o-Toluate. 2-Methylbenzaldehyde + NADP+ + H2O <=> o-Toluate + NADPH + H+ (R05663, EC 1.2.1.28). Catalysed by benzaldehyde dehydrogenase (NAD): Q4V65_27435.
* 3-Methylbenzaldehyde => m-Methylbenzoate. 3-Methylbenzaldehyde + NADP+ + H2O <=> m-Methylbenzoate + NADPH + H+ (R05664, EC 1.2.1.28). Catalysed by benzaldehyde dehydrogenase (NAD): Q4V65_27435.
* 2,3-Dihydroxy-p-cumate => 2-Hydroxy-3-carboxy-6-oxo-7-methylocta-2,4-dienoate. 2,3-Dihydroxy-p-cumate + Oxygen <=> 2-Hydroxy-3-carboxy-6-oxo-7-methylocta-2,4-dienoate (R05248, EC 1.13.11.-). Catalysed by 2,3-dihydroxy-p-cumate/2,3-dihydroxybenzoate 3,4-dioxygenase: Q4V65_45125.
* 2-Hydroxy-3-carboxy-6-oxo-7-methylocta-2,4-dienoate => 2-Hydroxy-6-oxo-7-methylocta-2,4-dienoate. 2-Hydroxy-3-carboxy-6-oxo-7-methylocta-2,4-dienoate <=> 2-Hydroxy-6-oxo-7-methylocta-2,4-dienoate + CO2 (R05377, EC 4.1.1.-). Catalysed by HCOMODA/2-hydroxy-3-carboxy-muconic semialdehyde decarboxylase: Q4V65_45120.
* 2-Hydroxy-2,4-pentadienoate => 4-Hydroxy-2-oxopentanoate. 2-Hydroxy-2,4-pentadienoate + H2O <=> 4-Hydroxy-2-oxopentanoate (R02601, EC 4.2.1.80). Catalysed by 2-keto-4-pentenoate hydratase: Q4V65_45090.
* 4-Hydroxy-2-oxopentanoate => Pyruvate + Acetaldehyde. Acetaldehyde + Pyruvate <=> 4-Hydroxy-2-oxopentanoate (R00750, EC 4.1.3.39). Catalysed by 4-hydroxy 2-oxovalerate aldolase: dmpG (Q4V65_43155), dmpG (Q4V65_45080).
* 2-Oxo-5-methyl-cis-muconate => 2-Hydroxy-cis-hex-2,4-dienoate. 2-Oxo-5-methyl-cis-muconate <=> 2-Hydroxy-cis-hex-2,4-dienoate + CO2 (R05374, EC 4.1.1.77). Catalysed by 2-oxo-3-hexenedioate decarboxylase: Q4V65_45075.

The pathway described above: Xylene degradation - Kutzneria buriramensis
KEGG pathway kbr00622
Class: Metabolism > Xenobiotics biodegradation and metabolism
